Streptococcus anginosus VSI67
=============================

Carbohydrate-active enzymes of this genome, by CAZy family (locus or protein name [GenBank protein]).
Taxonomy ID: 1328
Lineage: cellular organisms; Bacteria; Bacillati; Bacillota; Bacilli; Lactobacillales; Streptococcaceae; Streptococcus; group; Streptococcus anginosus
Glycoside Hydrolases (GH) in 18 proteins; GlycosylTransferases (GT) in 12 proteins; Carbohydrate Esterases (CE) in 2 proteins; Carbohydrate-Binding Modules (CBM) in 11 proteins

GH1
  PUW41_03190 [WEA87181.1]
  PUW41_06720 (LacG) [WEA86033.1]
  PUW41_09675 [WEA86513.1]
GH13
  PUW41_02330 (TreC) [WEA87043.1]
  PUW41_09650 [WEA86508.1]
GH23
  PUW41_05270 [WEA87490.1]
GH25
  PUW41_07580 [WEA86182.1]
GH25+CBM50+CBM50
  PUW41_08020 [WEA86252.1]
GH32
  PUW41_09075 [WEA86422.1]
GH35
  PUW41_00360 [WEA86743.1]
GH36
  PUW41_05835 [WEA85899.1]
GH53+CBM61
  PUW41_07880 [WEA86231.1]
GH77
  PUW41_10500 (MalQ) [WEA86645.1]
GHnc
  PUW41_02635 [WEA87099.1]
GT2
  PUW41_03685 [WEA87255.1]
  PUW41_03715 [WEA87261.1]
  PUW41_03670 [WEA87252.1]
  PUW41_03700 [WEA87258.1]
GT4
  PUW41_03710 [WEA87260.1]
  PUW41_03730 [WEA87263.1]
GT8
  PUW41_08705 [WEA86366.1]
GT28
  PUW41_02245 [WEA87027.1]
GT51
  PUW41_00695 (Pbp2A) [WEA86801.1]
  PUW41_00975 (Pbp1B) [WEA86831.1]
GT119
  PUW41_03380 [WEA87211.1]
  PUW41_07575 [WEA86181.1]
CE4
  PUW41_04310 [WEA87347.1]
CE9
  PUW41_01705 (NagA) [WEA86945.1]
CBM20
  PUW41_01245 [WEA87519.1]
CBM34+GH13
  PUW41_01220 [WEA86868.1]
CBM41+CBM41+CBM48+GH13
  PUW41_09465 [WEA86480.1]
CBM50
  PUW41_07000 [WEA86077.1]
  PUW41_04080 [WEA87311.1]
CBM50+GHnc
  PUW41_10755 [WEA86684.1]
CBM68+CBM48+GH13
  PUW41_10530 (PulA) [WEA86651.1]